# Polyamine metabolism > putrescine biosynthesis

Organism: Zea mays
Source: MapMan bin assignment (PLAZA 5.0)

Polyamine metabolism > putrescine biosynthesis > plastidial/nuclear pathway (3):
- LOC100193626 (uncharacterized LOC100193626)
- LOC100280344 (agmatine deiminase)
- LOC103638134 (arginine decarboxylase 1)

Polyamine metabolism > putrescine biosynthesis > cytosolic pathway (3):
- LOC100274319 (ornithine decarboxylase)
- LOC103633099 (ornithine decarboxylase)
- LOC103648076 (ornithine decarboxylase)

Identifier: 8.1
Parent bin: Polyamine metabolism
Child terms with annotated genes: Polyamine metabolism > putrescine biosynthesis > plastidial/nuclear pathway (3); Polyamine metabolism > putrescine biosynthesis > cytosolic pathway (3)
